Target: A0A8I6AE36
Organism: Rattus norvegicus (translated from human by orthology)
Evidence: text mining, prediction, high-throughput screens or automatic expansion of pathway diagrams; not curated as such by hand
Identifier: A0A8I6AE36

Text-mined or predicted regulation:
1. E2f4 regulates transcription of A0A8I6AE36 [HTRIdb, PAZAR, DoRothEA confidence D; PMID 17531812]
2. Transcription factors without a cited paper, each regulates transcription of A0A8I6AE36: A0A8I5ZMQ8, Egr1, Ets1, Fos, Foxa1, Foxp1, Hnf4a, Tfap2c [PAZAR, DoRothEA confidence D]; Yy1 [ENCODE-proximal]